Pathway: Terpenoid backbone biosynthesis - Enterococcus silesiacus
KEGG pathway ess00900
Organism: Enterococcus silesiacus (Prokaryotes > Bacteria > Bacilli > Enterococcus)
The steps and any description are KEGG's general ones. This genome's genes are matched to them by orthology.
Class: Metabolism > Metabolism of terpenoids and polyketides

Terpenoids, also known as isoprenoids, are a large class of natural products consisting of isoprene (C5) units. There are two biosynthetic pathways, the mevalonate pathway and the non-mevalonate pathway or the MEP/DOXP pathway, for the terpenoid building blocks: isopentenyl diphosphate (IPP) and dimethylallyl diphosphate (DMAPP). The action of prenyltransferases then generates higher-order building blocks: geranyl diphosphate (GPP), farsenyl diphosphate (FPP), and geranylgeranyl diphosphate (GGPP), which are the precursors of monoterpenoids (C10), sesquiterpenoids (C15), and diterpenoids (C20), respectively. Condensation of these building blocks gives rise to the precursors of sterols (C30) and carotenoids (C40). The MEP/DOXP pathway is absent in higher animals and fungi, but in green plants the MEP/DOXP and mevalonate pathways co-exist in separate cellular compartments. The MEP/DOXP pathway, operating in the plastids, is responsible for the formation of essential oil monoterpenes and linalyl acetate, some sesquiterpenes, diterpenes, and carotenoids and phytol. The mevalonate pathway, operating in the cytosol, gives rise to triterpenes, sterols, and most sesquiterpenes.

## C10-C20 isoprenoid biosynthesis, bacteria (module M00364, complete in this genome)
Step 1: Dimethylallyl diphosphate + Isopentenyl diphosphate => Geranyl diphosphate. Dimethylallyl diphosphate + Isopentenyl diphosphate <=> Diphosphate + Geranyl diphosphate (R01658, EC 2.5.1.1). Catalysed by geranylgeranyl diphosphate synthase, type II: ATZ33_17580.
Step 2: Geranyl diphosphate + Isopentenyl diphosphate => trans,trans-Farnesyl diphosphate. Geranyl diphosphate + Isopentenyl diphosphate <=> Diphosphate + trans,trans-Farnesyl diphosphate (R02003, EC 2.5.1.10). Catalysed by geranylgeranyl diphosphate synthase, type II: ATZ33_17580.
Step 3: trans,trans-Farnesyl diphosphate + Isopentenyl diphosphate => Geranylgeranyl diphosphate. trans,trans-Farnesyl diphosphate + Isopentenyl diphosphate <=> Diphosphate + Geranylgeranyl diphosphate (R02061, EC 2.5.1.29). Catalysed by geranylgeranyl diphosphate synthase, type II: ATZ33_17580.

## C5 isoprenoid biosynthesis, non-mevalonate pathway (module M00096, partly present)
Step 1: D-Glyceraldehyde 3-phosphate + Pyruvate <=> 1-Deoxy-D-xylulose 5-phosphate. Reaction R05636. No gene is listed for this step.
Step 2: 1-Deoxy-D-xylulose 5-phosphate => 2-C-Methyl-D-erythritol 4-phosphate. 2-C-Methyl-D-erythritol 4-phosphate + NADP+ <=> 1-Deoxy-D-xylulose 5-phosphate + NADPH + H+ (R05688, EC 1.1.1.267). Catalysed by 1-deoxy-D-xylulose-5-phosphate reductoisomerase: ATZ33_05200.
Step 3: 2-C-Methyl-D-erythritol 4-phosphate => 4-(Cytidine 5'-diphospho)-2-C-methyl-D-erythritol. 2-C-Methyl-D-erythritol 4-phosphate + CTP <=> 4-(Cytidine 5'-diphospho)-2-C-methyl-D-erythritol + Diphosphate (R05633, EC 2.7.7.60). Catalysed by 2-C-methyl-D-erythritol 4-phosphate cytidylyltransferase: ATZ33_13195.
Step 4: 4-(Cytidine 5'-diphospho)-2-C-methyl-D-erythritol => 2-Phospho-4-(cytidine 5'-diphospho)-2-C-methyl-D-erythritol. 4-(Cytidine 5'-diphospho)-2-C-methyl-D-erythritol + ATP <=> 2-Phospho-4-(cytidine 5'-diphospho)-2-C-methyl-D-erythritol + ADP (R05634, EC 2.7.1.148). Catalysed by 4-diphosphocytidyl-2-C-methyl-D-erythritol kinase: ipk (ATZ33_13125).
Step 5: 2-Phospho-4-(cytidine 5'-diphospho)-2-C-methyl-D-erythritol => 2-C-Methyl-D-erythritol 2,4-cyclodiphosphate. 2-Phospho-4-(cytidine 5'-diphospho)-2-C-methyl-D-erythritol <=> 2-C-Methyl-D-erythritol 2,4-cyclodiphosphate + CMP (R05637, EC 4.6.1.12). Catalysed by 2-C-methyl-D-erythritol 2,4-cyclodiphosphate synthase: ATZ33_13190.
Step 6: 2-C-Methyl-D-erythritol 2,4-cyclodiphosphate => 1-Hydroxy-2-methyl-2-butenyl 4-diphosphate. 2-C-Methyl-D-erythritol 2,4-cyclodiphosphate + 2 Reduced ferredoxin <=> 1-Hydroxy-2-methyl-2-butenyl 4-diphosphate + H2O + 2 Oxidized ferredoxin (R08689, EC 1.17.7.1). Catalysed by (E)-4-hydroxy-3-methylbut-2-enyl-diphosphate synthase: ATZ33_09775. Alternatively: 1-Hydroxy-2-methyl-2-butenyl 4-diphosphate + H2O + Oxidized flavodoxin <=> 2-C-Methyl-D-erythritol 2,4-cyclodiphosphate + Reduced flavodoxin (R10859, EC 1.17.7.3). Catalysed by (E)-4-hydroxy-3-methylbut-2-enyl-diphosphate synthase: ATZ33_09775.
Step 7: 1-Hydroxy-2-methyl-2-butenyl 4-diphosphate => Isopentenyl diphosphate. 1-Hydroxy-2-methyl-2-butenyl 4-diphosphate + 2 Reduced ferredoxin + 2 H+ <=> Isopentenyl diphosphate + 2 Oxidized ferredoxin + H2O (R05884, EC 1.17.7.4). Catalysed by 4-hydroxy-3-methylbut-2-en-1-yl diphosphate reductase: ATZ33_04410.
Step 8: Isopentenyl diphosphate <=> Dimethylallyl diphosphate (R01123, EC 5.3.3.2). Catalysed by isopentenyl-diphosphate Delta-isomerase: ATZ33_16735.

## C5 isoprenoid biosynthesis, mevalonate pathway (module M00095, partly present)
Step 1: Acetyl-CoA <=> Acetoacetyl-CoA. 2 Acetyl-CoA <=> CoA + Acetoacetyl-CoA (R00238, EC 2.3.1.9). Catalysed by acetyl-CoA C-acetyltransferase: ATZ33_10610.
Step 2: Acetoacetyl-CoA + Acetyl-CoA => (S)-3-Hydroxy-3-methylglutaryl-CoA. (S)-3-Hydroxy-3-methylglutaryl-CoA + CoA <=> Acetyl-CoA + H2O + Acetoacetyl-CoA (R01978, EC 2.3.3.10). Catalysed by hydroxymethylglutaryl-CoA synthase: ATZ33_03535.
Step 3: (S)-3-Hydroxy-3-methylglutaryl-CoA => (R)-Mevalonate. Reaction R02082. No gene is listed for this step.
Step 4: (R)-Mevalonate => (R)-5-Phosphomevalonate. ATP + (R)-Mevalonate <=> ADP + (R)-5-Phosphomevalonate (R02245, EC 2.7.1.36). Catalysed by mevalonate kinase: ATZ33_16750.
Step 5: (R)-5-Phosphomevalonate => (R)-5-Diphosphomevalonate. ATP + (R)-5-Phosphomevalonate <=> ADP + (R)-5-Diphosphomevalonate (R03245, EC 2.7.4.2). Catalysed by phosphomevalonate kinase: ATZ33_16740.
Step 6: (R)-5-Diphosphomevalonate => Isopentenyl diphosphate. ATP + (R)-5-Diphosphomevalonate <=> ADP + Orthophosphate + Isopentenyl diphosphate + CO2 (R01121, EC 4.1.1.33). Catalysed by diphosphomevalonate decarboxylase: ATZ33_16745.
Step 7: Isopentenyl diphosphate <=> Dimethylallyl diphosphate. Reaction R01123 (ATZ33_16735), as in step 8 of module M00096.

## Further reactions
* 1-Hydroxy-2-methyl-2-butenyl 4-diphosphate => Dimethylallyl diphosphate. Dimethylallyl diphosphate + 2 Oxidized ferredoxin + H2O <=> 1-Hydroxy-2-methyl-2-butenyl 4-diphosphate + 2 Reduced ferredoxin + 2 H+ (R08210, EC 1.17.7.4). Catalysed by 4-hydroxy-3-methylbut-2-en-1-yl diphosphate reductase: ATZ33_04410.
* trans,trans-Farnesyl diphosphate => di-trans,poly-cis-Undecaprenyl diphosphate. trans,trans-Farnesyl diphosphate + 8 Isopentenyl diphosphate <=> di-trans,poly-cis-Undecaprenyl diphosphate + 8 Diphosphate (R06447, EC 2.5.1.31). Catalysed by undecaprenyl diphosphate synthase: ATZ33_05210.

## Compounds on the reference map, across all species
Pyruvate; Acetyl-CoA; D-Glyceraldehyde 3-phosphate; Isopentenyl diphosphate; Dimethylallyl diphosphate; Acetoacetyl-CoA; Geranyl diphosphate; Geranylgeranyl diphosphate; (S)-3-Hydroxy-3-methylglutaryl-CoA; (R)-Mevalonate; trans,trans-Farnesyl diphosphate; (R)-5-Phosphomevalonate; (2E,6E)-Farnesol; (R)-5-Diphosphomevalonate; all-trans-Hexaprenyl diphosphate; cis-1,4-Polyisoprene; 2-trans,6-trans-Farnesal; all-trans-Nonaprenyl diphosphate; all-trans-Octaprenyl diphosphate; all-trans-Heptaprenyl diphosphate; Protein C-terminal S-farnesyl-L-cysteine; di-trans,poly-cis-Undecaprenyl diphosphate; Protein C-terminal S-farnesyl-L-cysteine methyl ester; Phytyl diphosphate; ditrans,polycis-Polyprenyl diphosphate; Polyprenol; 2-C-Methyl-D-erythritol 4-phosphate; 4-(Cytidine 5'-diphospho)-2-C-methyl-D-erythritol; 2-Phospho-4-(cytidine 5'-diphospho)-2-C-methyl-D-erythritol; 1-Deoxy-D-xylulose 5-phosphate; 2-C-Methyl-D-erythritol 2,4-cyclodiphosphate; 1-Hydroxy-2-methyl-2-butenyl 4-diphosphate; Isoprene; 2-cis,6-trans-Farnesyl diphosphate; all-trans-Decaprenyl diphosphate; trans,octacis-Decaprenyl diphosphate; Farnesylcysteine; 2-cis,6-cis-Farnesyl diphosphate; tritrans,heptacis-Undecaprenyl diphosphate; trans,polycis-Polyprenyl diphosphate; S-Farnesyl protein; trans,trans-Farnesyl phosphate; Isopentenyl phosphate; (R)-Mevalonate 3-phosphate; (R)-Mevalonate 3,5-bisphosphate; trans-Anhydromevalonate 5-phosphate

## Modules complete in this genome
* C10-C20 isoprenoid biosynthesis, bacteria (M00364)

## Related pathways
* Glycolysis / Gluconeogenesis; Ubiquinone and other terpenoid-quinone biosynthesis; Cysteine and methionine metabolism
